# FAM98C
Organism: Homo sapiens
Evidence: text mining, prediction, high-throughput screens or automatic expansion of pathway diagrams; not curated as such by hand
Identifier: Q17RN3
Protein name: Protein TSLIG3C

Text-mined or predicted regulation:
Transcription factors without a cited paper, each regulates transcription of FAM98C: CTCF [ENCODE-proximal, HOCOMOCO, JASPAR, PAZAR, DoRothEA confidence C]; E2F4, ETS1, FOS, TFAP2C [PAZAR, DoRothEA confidence D]; PAX6 [ReMap, DoRothEA confidence D]; RAD21 [ENCODE-proximal]